Biotin biosynthesis in Leptospira bandrabouensis

Class: Cofactor biosynthesis. Proteins placed by automatic annotation (unreviewed entries).

Sub-pathway: 7,8-diaminononanoate from 8-amino-7-oxononanoate (SAM route)
Step 1 of 1: adenosylmethionine--8-amino-7-oxononanoate transaminase (EC 2.6.1.62). Genes: bioA (EHR08_00425, A0A6H3NPY7)
  (8S)-8-amino-7-oxononanoate + S-adenosyl-L-methionine = S-adenosyl-4-methylsulfanyl-2-oxobutanoate + (7R,8S)-7,8-diammoniononanoate [RHEA:16861]

Sub-pathway: biotin from 7,8-diaminononanoate
Step 1 of 2: dethiobiotin synthase (EC 6.3.3.3). Genes: bioD (EHR08_00430, A0A6H3NS79)
  (7R,8S)-7,8-diammoniononanoate + CO2 + ATP = (4R,5S)-dethiobiotin + ADP + phosphate + 3 H(+) [RHEA:15805]
  (7R,8S)-8-amino-7-(carboxyamino)nonanoate + ATP = (4R,5S)-dethiobiotin + ADP + phosphate + H(+) [RHEA:63684]
Step 2 of 2: biotin synthase (EC 2.8.1.6). Genes: bioB (EHR08_00420, A0A6H3NT67)
  (4R,5S)-dethiobiotin + (sulfur carrier)-SH + 2 reduced [2Fe-2S]-[ferredoxin] + 2 S-adenosyl-L-methionine = (sulfur carrier)-H + biotin + 2 5'-deoxyadenosine + 2 L-methionine + 2 oxidized [2Fe-2S]-[ferredoxin] [RHEA:22060]
